O-Antigen nucleotide sugar biosynthesis - Methyloraptor flagellatus
KEGG pathway mflg00541
Organism: Methyloraptor flagellatus (Prokaryotes > Bacteria > Alphaproteobacteria > Methyloraptor)
The steps and any description are KEGG's general ones. This genome's genes are matched to them by orthology.
Only part of this genome's gene assignments is listed here.
Class: Metabolism > Glycan biosynthesis and metabolism

CDP-Abe biosynthesis, Glc-1P => CDP-Abe (module M01030, partly present):
Step 1: D-Glucose 1-phosphate <=> CDP-glucose. CTP + D-Glucose 1-phosphate <=> Diphosphate + CDP-glucose (R00956, EC 2.7.7.33). Catalysed by glucose-1-phosphate cytidylyltransferase: ABS361_17530.
Step 2: CDP-glucose => CDP-4-dehydro-6-deoxy-D-glucose. CDP-glucose <=> CDP-4-dehydro-6-deoxy-D-glucose + H2O (R02426, EC 4.2.1.45). Catalysed by CDP-glucose 4,6-dehydratase: rfbG (ABS361_17525).
Step 3: CDP-4-dehydro-6-deoxy-D-glucose => CDP-4-dehydro-3,6-dideoxy-D-glucose. Reaction R03391 or R03392.
Step 4: CDP-4-dehydro-3,6-dideoxy-D-glucose => CDP-abequose. Reaction R08711.

Further reactions:
D-Arabinose 5-phosphate => 3-Deoxy-D-manno-octulosonate 8-phosphate. 3-Deoxy-D-manno-octulosonate 8-phosphate + Orthophosphate <=> Phosphoenolpyruvate + D-Arabinose 5-phosphate + H2O (R03254, EC 2.5.1.55). Catalysed by 2-dehydro-3-deoxyphosphooctonate aldolase (KDO 8-P synthase): kdsA (ABS361_08440).
dTDP-4-oxo-6-deoxy-D-glucose <=> dTDP-4-dehydro-beta-L-rhamnose (R06514, EC 5.1.3.13). Catalysed by dTDP-4-dehydrorhamnose 3,5-epimerase: rfbC (ABS361_17515).
D-Glucose 1-phosphate <=> UDP-glucose. UTP + D-Glucose 1-phosphate <=> Diphosphate + UDP-glucose (R00289, EC 2.7.7.9). Catalysed by UTP--glucose-1-phosphate uridylyltransferase: galU (ABS361_21935).
